EMBL GEMs Bacillus coagulans DSM 1 ATCC 7050: Transport, Inner Membrane
Organism: Bacillus coagulans DSM 1 ATCC 7050
92 reactions and 45 genes.
The model file names no subsystems; reactions are grouped by the subsystem or pathway that their identifiers have in BiGG, VMH, KEGG or MetaCyc, so a group may be only a fragment of its pathway.

1. 1,2 diacylglycerol transport via flipping (periplasm to cytoplasm, n-C18:0)
   1,2-Diacyl-sn-glycerol (dioctadecanoyl, n-C18:0) [periplasm] → 1,2-Diacyl-sn-glycerol (dioctadecanoyl, n-C18:0) [cytosol]

2. 2-Acyl-sn-glycero-3-phosphoethanolamine (n-C12:0) transporter via facilitated diffusion (periplasm)
   2-Acyl-sn-glycero-3-phosphoethanolamine (n-C12:0) [periplasm] → 2-Acyl-sn-glycero-3-phosphoethanolamine (n-C12:0) [cytosol]

3. 2-Acyl-sn-glycero-3-phosphoethanolamine (n-C14:1) transporter via facilitated diffusion (periplasm)
   2-Acyl-sn-glycero-3-phosphoethanolamine (n-C14:1) [periplasm] → 2-Acyl-sn-glycero-3-phosphoethanolamine (n-C14:1) [cytosol]

4. 2-Acyl-sn-glycero-3-phosphoethanolamine (n-C16:0) transporter via facilitated diffusion (periplasm)
   2-Acyl-sn-glycero-3-phosphoethanolamine (n-C16:0) [periplasm] → 2-Acyl-sn-glycero-3-phosphoethanolamine (n-C16:0) [cytosol]

5. 2-Acyl-sn-glycero-3-phosphoethanolamine (n-C16:1) transporter via facilitated diffusion (periplasm)
   2-Acyl-sn-glycero-3-phosphoethanolamine (n-C16:1) [periplasm] → 2-Acyl-sn-glycero-3-phosphoethanolamine (n-C16:1) [cytosol]

6. 2-Acyl-sn-glycero-3-phosphoethanolamine (n-C18:0) transporter via facilitated diffusion (periplasm)
   2-Acyl-sn-glycero-3-phosphoethanolamine (n-C18:0) [periplasm] → 2-Acyl-sn-glycero-3-phosphoethanolamine (n-C18:0) [cytosol]

7. 2-Acyl-sn-glycero-3-phosphoglycerol (n-C12:0) transporter via facilitated diffusion (periplasm)
   2-Acyl-sn-glycero-3-phosphoglycerol (n-C12:0) [periplasm] → 2-Acyl-sn-glycero-3-phosphoglycerol (n-C12:0) [cytosol]

8. 2-Acyl-sn-glycero-3-phosphoglycerol (n-C18:1) transporter via facilitated diffusion (periplasm)
   2-Acyl-sn-glycero-3-phosphoglycerol (n-C18:1) [periplasm] → 2-Acyl-sn-glycero-3-phosphoglycerol (n-C18:1) [cytosol]

9. 2DHGLCNkt tpp
   H+ [periplasm] + 2-Dehydro-D-gluconate [periplasm] → H+ [cytosol] + 2-Dehydro-D-gluconate [cytosol]

10. 4 hydroxyphenylacetate transport in via proton symport periplasm
   H+ [periplasm] + 4-Hydroxyphenylacetate [periplasm] → H+ [cytosol] + 4-Hydroxyphenylacetate [cytosol]
   Genes: treR [WP_013858165_1]

11. Acetate reversible transport via proton symport (periplasm)
   Acetate [periplasm] + H+ [periplasm] ⇌ Acetate [cytosol] + H+ [cytosol]
   Genes: dctA [WP_029142929_1]

12. Adenosine transport in via proton symport (periplasm)
   Adenosine [periplasm] + H+ [periplasm] ⇌ Adenosine [cytosol] + H+ [cytosol]

13. D-alanyl-D-alanine (DalaDala) transport via ABC system (periplasm)
   ATP [cytosol] + H2O [cytosol] + D-Alanyl-D-alanine [periplasm] → ADP [cytosol] + D-Alanyl-D-alanine [cytosol] + H+ [cytosol] + Phosphate [cytosol]

14. L-alanine transport in via proton symport (periplasm)
   L-Alanine [periplasm] + H+ [periplasm] → L-Alanine [cytosol] + H+ [cytosol]
   Genes: BF29_RS01800 [WP_029141609_1] or BF29_RS13440 [WP_035180911_1]

15. Arsenite transporter via sodium antiport (periplasm)
   Arsenite [cytosol] + Sodium [periplasm] → Sodium [cytosol] + Arsenite [periplasm]
   Genes: arsB [WP_013858563_1]

16. Aspartate transport via proton symport (2 H) (periplasm)
   L-Aspartate [periplasm] + 2 H+ [periplasm] → L-Aspartate [cytosol] + 2 H+ [cytosol]
   Genes: dctA [WP_029142929_1]

17. Beta-alanine transport in via proton symport (periplasm)
   Beta-Alanine [periplasm] + H+ [periplasm] → Beta-Alanine [cytosol] + H+ [cytosol]
   Genes: BF29_RS01800 [WP_029141609_1] or BF29_RS13440 [WP_035180911_1]

18. Butanesulfonate transport via ABC system (periplasm)
   ATP [cytosol] + H2O [cytosol] + Butanesulfonate [periplasm] → ADP [cytosol] + Butanesulfonate [cytosol] + H+ [cytosol] + Phosphate [cytosol]

19. Benzoate transport in via proton symport (periplasm)
   H+ [periplasm] + Benzoate [periplasm] → H+ [cytosol] + Benzoate [cytosol]
   Genes: dctA [WP_029142929_1]

20. Cellobiose transport via PEPPyr PTS
   Phosphoenolpyruvate [cytosol] + Cellobiose [extracellular space] → Pyruvate [cytosol] + 6pgg c [cytosol]
   Genes: BF29_RS14545 [WP_013858444_1] and BF29_RS14550 [WP_013858446_1] and BF29_RS16865 [WP_013858895_1] and ptsP [WP_029141707_1] and celB [WP_029143111_1]

21. CO2 transporter via diffusion (periplasm)
   CO2 [periplasm] ⇌ CO2 [cytosol]
   Genes: none (spontaneous)

22. L-carnitine outward transport (H+ antiport)
   L-Carnitine [periplasm] + H+ [periplasm] ⇌ L-Carnitine [cytosol] + H+ [cytosol]

23. Carnitine/butyrobetaine antiporter (periplasm)
   Gamma-butyrobetaine [cytosol] + L-Carnitine [periplasm] → L-Carnitine [cytosol] + Gamma-butyrobetaine [periplasm]

24. Chromate transport via ABC system (periplasm)
   ATP [cytosol] + H2O [cytosol] + Chromate [periplasm] → ADP [cytosol] + H+ [cytosol] + Phosphate [cytosol] + Chromate [cytosol]

25. L-cysteine export via ABC system (cytoplasm to periplasm), EC 3.6.3.21
   ATP [cytosol] + L-Cysteine [cytosol] + H2O [cytosol] → ADP [cytosol] + H+ [cytosol] + Phosphate [cytosol] + L-Cysteine [periplasm]
   Genes: cydD [WP_029142970_1] and cydC [WP_029142971_1]

26. D-alanine transport in via proton symport (periplasm)
   D-Alanine [periplasm] + H+ [periplasm] → D-Alanine [cytosol] + H+ [cytosol]
   Genes: BF29_RS01800 [WP_029141609_1] or BF29_RS13440 [WP_035180911_1]

27. D-serine transport in via proton symport (periplasm)
   H+ [periplasm] + D-Serine [periplasm] → H+ [cytosol] + D-Serine [cytosol]
   Genes: BF29_RS01800 [WP_029141609_1] or BF29_RS13440 [WP_035180911_1]

28. Ethanesulfonate transport via ABC system (periplasm)
   ATP [cytosol] + H2O [cytosol] + Ethanesulfonate [periplasm] → ADP [cytosol] + Ethanesulfonate [cytosol] + H+ [cytosol] + Phosphate [cytosol]
   Genes: BF29_RS08625 [WP_029141852_1] and ssuC [WP_029141853_1] and BF29_RS08640 [WP_029141855_1]

29. Ethanol reversible transport via diffusion (periplasm)
   Ethanol [periplasm] ⇌ Ethanol [cytosol]
   Genes: none (spontaneous)

30. Fatty-acid--CoA ligase (isovalerate transport via vectoral Co-A coupling)
   ATP [cytosol] + Coenzyme A [cytosol] + H+ [periplasm] + 3-Methylbutanoic acid [periplasm] → AMP [cytosol] + H+ [cytosol] + Diphosphate [cytosol] + Isovaleryl-CoA [cytosol]

31. Iron (II) transport via ABC system (GTP) (periplasm)
   GTP [cytosol] + H2O [cytosol] + Fe2+ [periplasm] → Fe2+ [cytosol] + GDP [cytosol] + H+ [cytosol] + Phosphate [cytosol]
   Genes: ylqF [WP_019722018_1]

32. Iron (III) transport via ABC system (GTP) (periplasm)
   GTP [cytosol] + H2O [cytosol] + Fe3+ [periplasm] → Fe3+ [cytosol] + GDP [cytosol] + H+ [cytosol] + Phosphate [cytosol]
   Genes: ylqF [WP_019722018_1]

33. Formamide transport
   Formamide [cytosol] ⇌ Formamide [periplasm]

34. Fructose transport via PEP:Pyr PTS (f6p generating) (periplasm)
   Phosphoenolpyruvate [cytosol] + D-Fructose [periplasm] → D-Fructose 6-phosphate [cytosol] + Pyruvate [cytosol]
   Genes: BF29_RS15855 [WP_014095819_1] and BF29_RS14800 [WP_029142004_1] and BF29_RS14805 [WP_029142005_1] and BF29_RS14810 [WP_029142006_1]

35. Fumarate transport via proton symport (2 H) (periplasm)
   Fumarate [periplasm] + 2 H+ [periplasm] → Fumarate [cytosol] + 2 H+ [cytosol]
   Genes: dctA [WP_029142929_1]

36. D-galacturonate transport via proton symport, reversible (periplasm)
   D-Galacturonate [periplasm] + H+ [periplasm] ⇌ D-Galacturonate [cytosol] + H+ [cytosol]
   Genes: BF29_RS01930 [WP_029141595_1]

37. D-gluconate transport via proton symport, reversible (periplasm)
   D-Gluconate [periplasm] + H+ [periplasm] ⇌ D-Gluconate [cytosol] + H+ [cytosol]
   Genes: BF29_RS12955 [WP_013858166_1]

38. D-glucose transport via PEP:Pyr PTS (periplasm)
   Phosphoenolpyruvate [cytosol] + D-Glucose [periplasm] → D-Glucose 6-phosphate [cytosol] + Pyruvate [cytosol]
   Genes: (BF29_RS15855 [WP_014095819_1] and BF29_RS08385 [WP_029142627_1]) or (BF29_RS15855 [WP_014095819_1] and BF29_RS14800 [WP_029142004_1] and BF29_RS14805 [WP_029142005_1] and BF29_RS14810 [WP_029142006_1])

39. D-glucuronate transport via proton symport, reversible (periplasm)
   D-Glucuronate [periplasm] + H+ [periplasm] ⇌ D-Glucuronate [cytosol] + H+ [cytosol]
   Genes: BF29_RS01930 [WP_029141595_1]

40. Glycerol-3-phosphate : phosphate antiporter (periplasm)
   Phosphate [cytosol] + Glycerol 3-phosphate [periplasm] → Glycerol 3-phosphate [cytosol] + Phosphate [periplasm]

41. Glycerol transport via channel (periplasm)
   Glycerol [cytosol] ⇌ Glycerol [periplasm]
   Genes: none (spontaneous)

42. Glycine transport in via proton symport (periplasm)
   Glycine [periplasm] + H+ [periplasm] → Glycine [cytosol] + H+ [cytosol]
   Genes: BF29_RS01800 [WP_029141609_1] or BF29_RS13440 [WP_035180911_1]

43. Guanosine transport in via proton symport (periplasm)
   Guanosine [periplasm] + H+ [periplasm] → Guanosine [cytosol] + H+ [cytosol]

44. H2O transport via diffusion (periplasm)
   H2O [periplasm] ⇌ H2O [cytosol]
   Genes: none (spontaneous)

45. Hydrogen transport diffusion (periplasm)
   H2 [periplasm] ⇌ H2 [cytosol]
   Genes: none (spontaneous)

46. 3-hydroxycinnamic acid transport via proton symport, reversible (periplasm)
   3-hydroxycinnamic acid [periplasm] + H+ [periplasm] ⇌ 3-hydroxycinnamic acid [cytosol] + H+ [cytosol]
   Genes: BF29_RS01515 [WP_029143005_1]

47. Hexanoate transport via proton symport, reversible (periplasm)
   H+ [periplasm] + Hexanoate (n-C6:0) [periplasm] ⇌ H+ [cytosol] + Hexanoate (n-C6:0) [cytosol]

48. L-histidine reversible transport via proton symport (periplasm)
   H+ [periplasm] + L-Histidine [periplasm] ⇌ H+ [cytosol] + L-Histidine [cytosol]
   Genes: BF29_RS08185 [WP_029141842_1]

49. ICITt kt
   H+ [periplasm] + Isocitrate [periplasm] ⇌ H+ [cytosol] + Isocitrate [cytosol]
   Genes: WP_080588399.1

50. Isethionate transport via ABC system (periplasm)
   ATP [cytosol] + H2O [cytosol] + Isethionic acid [periplasm] → ADP [cytosol] + H+ [cytosol] + Isethionic acid [cytosol] + Phosphate [cytosol]
   Genes: BF29_RS08625 [WP_029141852_1] and ssuC [WP_029141853_1] and BF29_RS08640 [WP_029141855_1]

51. L-alanyl-D-glutamate transport in via proton symport (periplasm)
   L-alanine-D-glutamate [periplasm] + H+ [periplasm] → L-alanine-D-glutamate [cytosol] + H+ [cytosol]
   Genes: BF29_RS13455 [WP_029142183_1]

52. Lactose transport via proton aniport (periplasm)
   Lactose [cytosol] + H+ [periplasm] → H+ [cytosol] + Lactose [periplasm]
   Genes: BF29_RS07755 [WP_029142373_1]

53. L-lysine transport in via proton symport (periplasm)
   H+ [periplasm] + L-Lysine [periplasm] → H+ [cytosol] + L-Lysine [cytosol]
   Genes: BF29_RS13460 [WP_029142182_1]

54. Malate transport via proton symport (2 H) (periplasm)
   2 H+ [periplasm] + L-Malate [periplasm] → 2 H+ [cytosol] + L-Malate [cytosol]
   Genes: dctA [WP_029142929_1]

55. Maltose transport via PEP:Pyr PTS (periplasm)
   Phosphoenolpyruvate [cytosol] + Maltose [periplasm] → Maltose 6'-phosphate [cytosol] + Pyruvate [cytosol]
   Genes: BF29_RS15855 [WP_014095819_1] and BF29_RS08385 [WP_029142627_1]

56. Melibiose transport in via symport (periplasm)
   H+ [periplasm] + Melibiose [periplasm] → H+ [cytosol] + Melibiose [cytosol]
   Genes: BF29_RS06670 [WP_029142147_1] or BF29_RS14160 [WP_029143031_1]

57. Methanol reversible transport via diffusion (periplasm)
   Methanol [periplasm] ⇌ Methanol [cytosol]
   Genes: none (spontaneous)

58. Methanesulfonate transport via ABC system (periplasm)
   ATP [cytosol] + H2O [cytosol] + Methanesulfonate [periplasm] → ADP [cytosol] + H+ [cytosol] + Methanesulfonate [cytosol] + Phosphate [cytosol]
   Genes: BF29_RS08625 [WP_029141852_1] and ssuC [WP_029141853_1] and BF29_RS08640 [WP_029141855_1]

59. Oxaloacetate transport via proton symport 2 H  periplasm
   2 H+ [periplasm] + Oxaloacetate [periplasm] → 2 H+ [cytosol] + Oxaloacetate [cytosol]
   Genes: dctA [WP_029142929_1]

60. Orotate transport via proton symport (2 H) (periplasm)
   2 H+ [periplasm] + Orotate [periplasm] → 2 H+ [cytosol] + Orotate [cytosol]
   Genes: dctA [WP_029142929_1]

61. Oxalate:Formate antiporter (periplasm)
   Formate [cytosol] + Oxalate [periplasm] ⇌ Oxalate [cytosol] + Formate [periplasm]
   Genes: BF29_RS07535 [WP_029141669_1]

62. Phosphatidate transport via ABC system (n-C18:0, periplasm)
   ATP [cytosol] + H2O [cytosol] + 1,2-dioctadecanoyl-sn-glycerol 3-phosphate [cytosol] → ADP [cytosol] + H+ [cytosol] + Phosphate [cytosol] + 1,2-dioctadecanoyl-sn-glycerol 3-phosphate [periplasm]
   Genes: BF29_RS07295 [WP_029141637_1] or BF29_RS08560 [WP_029142956_1] or BF29_RS09250 [WP_029143105_1]

63. Phosphatidate transport via ABC system (n-C18:1, periplasm)
   ATP [cytosol] + H2O [cytosol] + 1,2-dioctadec-11-enoyl-sn-glycerol 3-phosphate [cytosol] → ADP [cytosol] + H+ [cytosol] + Phosphate [cytosol] + 1,2-dioctadec-11-enoyl-sn-glycerol 3-phosphate [periplasm]
   Genes: BF29_RS07295 [WP_029141637_1] or BF29_RS08560 [WP_029142956_1] or BF29_RS09250 [WP_029143105_1]

64. Phosphatidylethanolamine transport via ABC system (n-C12:0, periplasm)
   ATP [cytosol] + H2O [cytosol] + Phosphatidylethanolamine (didodecanoyl, n-C12:0) [cytosol] → ADP [cytosol] + H+ [cytosol] + Phosphate [cytosol] + Phosphatidylethanolamine (didodecanoyl, n-C12:0) [periplasm]
   Genes: BF29_RS07295 [WP_029141637_1] or BF29_RS08560 [WP_029142956_1] or BF29_RS09250 [WP_029143105_1]

65. Phosphatidylethanolamine transport via ABC system (n-C14:0, periplasm)
   ATP [cytosol] + H2O [cytosol] + Phosphatidylethanolamine (ditetradecanoyl, n-C14:0) [cytosol] → ADP [cytosol] + H+ [cytosol] + Phosphate [cytosol] + Phosphatidylethanolamine (ditetradecanoyl, n-C14:0) [periplasm]
   Genes: BF29_RS07295 [WP_029141637_1] or BF29_RS08560 [WP_029142956_1] or BF29_RS09250 [WP_029143105_1]

66. Phosphatidylethanolamine transport via ABC system (n-C14:1, periplasm)
   ATP [cytosol] + H2O [cytosol] + Phosphatidylethanolamine (ditetradec-7-enoyl, n-C14:1) [cytosol] → ADP [cytosol] + H+ [cytosol] + Phosphate [cytosol] + Phosphatidylethanolamine (ditetradec-7-enoyl, n-C14:1) [periplasm]
   Genes: BF29_RS07295 [WP_029141637_1] or BF29_RS08560 [WP_029142956_1] or BF29_RS09250 [WP_029143105_1]

67. Phosphatidylethanolamine transport via ABC system (n-C16:0, periplasm)
   ATP [cytosol] + H2O [cytosol] + Phosphatidylethanolamine (dihexadecanoyl, n-C16:0) [cytosol] → ADP [cytosol] + H+ [cytosol] + Phosphate [cytosol] + Phosphatidylethanolamine (dihexadecanoyl, n-C16:0) [periplasm]
   Genes: BF29_RS07295 [WP_029141637_1] or BF29_RS08560 [WP_029142956_1] or BF29_RS09250 [WP_029143105_1]

68. Phosphatidylethanolamine transport via ABC system (n-C16:1, periplasm)
   ATP [cytosol] + H2O [cytosol] + Phosphatidylethanolamine (dihexadec-9enoyl, n-C16:1) [cytosol] → ADP [cytosol] + H+ [cytosol] + Phosphate [cytosol] + Phosphatidylethanolamine (dihexadec-9enoyl, n-C16:1) [periplasm]
   Genes: BF29_RS07295 [WP_029141637_1] or BF29_RS08560 [WP_029142956_1] or BF29_RS09250 [WP_029143105_1]

69. Phosphatidylethanolamine transport via ABC system (n-C18:0, periplasm)
   ATP [cytosol] + H2O [cytosol] + Phosphatidylethanolamine (dioctadecanoyl, n-C18:0) [cytosol] → ADP [cytosol] + H+ [cytosol] + Phosphate [cytosol] + Phosphatidylethanolamine (dioctadecanoyl, n-C18:0) [periplasm]
   Genes: BF29_RS07295 [WP_029141637_1] or BF29_RS08560 [WP_029142956_1] or BF29_RS09250 [WP_029143105_1]

70. Phosphatidylglycerol transport via ABC system (n-C12:0, periplasm)
   ATP [cytosol] + H2O [cytosol] + Phosphatidylglycerol (didodecanoyl, n-C12:0) [cytosol] → ADP [cytosol] + H+ [cytosol] + Phosphate [cytosol] + Phosphatidylglycerol (didodecanoyl, n-C12:0) [periplasm]
   Genes: BF29_RS07295 [WP_029141637_1] or BF29_RS08560 [WP_029142956_1] or BF29_RS09250 [WP_029143105_1]

71. Phosphatidylglycerophosphate transport via ABC system (n-C18:1, periplasm)
   ATP [cytosol] + H2O [cytosol] + Phosphatidylglycerophosphate (dioctadec-11-enoyl, n-C18:1) [cytosol] → ADP [cytosol] + H+ [cytosol] + Phosphate [cytosol] + Phosphatidylglycerophosphate (dioctadec-11-enoyl, n-C18:1) [periplasm]
   Genes: BF29_RS07295 [WP_029141637_1] or BF29_RS08560 [WP_029142956_1] or BF29_RS09250 [WP_029143105_1]

72. Protoheme transport via ABC system (periplasm), EC 3.6.3.41
   ATP [cytosol] + H2O [cytosol] + Protoheme [cytosol] → ADP [cytosol] + H+ [cytosol] + Phosphate [cytosol] + Protoheme [periplasm]
   Genes: tgt [WP_013859788_1] and yajC [WP_019720847_1] and secDF [WP_029141945_1]

73. L-phenylalanine reversible transport via proton symport (periplasm)
   H+ [periplasm] + L-Phenylalanine [periplasm] ⇌ H+ [cytosol] + L-Phenylalanine [cytosol]
   Genes: BF29_RS01630 [WP_029141628_1] or BF29_RS08185 [WP_029141842_1]

74. Pantothenate sodium symporter (periplasm)
   Sodium [periplasm] + (R)-Pantothenate [periplasm] → Sodium [cytosol] + (R)-Pantothenate [cytosol]
   Genes: panF [WP_029142018_1]

75. H+/Propionate symporter (periplasm)
   H+ [periplasm] + Propionate (n-C3:0) [periplasm] → H+ [cytosol] + Propionate (n-C3:0) [cytosol]

76. L-proline reversible transport via proton symport (periplasm)
   H+ [periplasm] + L-Proline [periplasm] ⇌ H+ [cytosol] + L-Proline [cytosol]
   Genes: BF29_RS08185 [WP_029141842_1]

77. Putrescine transport in via proton symport
   H+ [periplasm] + Putrescine [periplasm] → H+ [cytosol] + Putrescine [cytosol]
   Genes: WP_029141536.1

78. Sulfoacetate transport via ABC system (periplasm)
   ATP [cytosol] + H2O [cytosol] + Sulfoacetate [periplasm] → ADP [cytosol] + H+ [cytosol] + Phosphate [cytosol] + Sulfoacetate [cytosol]

79. Taurine transport via ABC system (periplasm), EC 3.6.3.36
   ATP [cytosol] + H2O [cytosol] + Taurine [periplasm] → ADP [cytosol] + H+ [cytosol] + Phosphate [cytosol] + Taurine [cytosol]
   Genes: BF29_RS08625 [WP_029141852_1] and ssuC [WP_029141853_1] and BF29_RS08640 [WP_029141855_1]

80. L-tryptophan reversible transport via proton symport (periplasm)
   H+ [periplasm] + L-Tryptophan [periplasm] ⇌ H+ [cytosol] + L-Tryptophan [cytosol]
   Genes: BF29_RS08185 [WP_029141842_1]

81. L-tyrosine reversible transport via proton symport (periplasm)
   H+ [periplasm] + L-Tyrosine [periplasm] ⇌ H+ [cytosol] + L-Tyrosine [cytosol]
   Genes: BF29_RS01630 [WP_029141628_1] or BF29_RS08185 [WP_029141842_1]

82. Uracil transport in via proton symport (periplasm)
   H+ [periplasm] + Uracil [periplasm] → H+ [cytosol] + Uracil [cytosol]
   Genes: uraA [WP_017553492_1]

83. Arsenate reversible transport via symport (periplasm)
   H+ [periplasm] + Arsenate [periplasm] ⇌ Arsenate [cytosol] + H+ [cytosol]

84. Arsenate transporter via sodium antiport (periplasm)
   Arsenate [cytosol] + Sodium [periplasm] → Sodium [cytosol] + Arsenate [periplasm]
   Genes: arsB [WP_013858563_1]

85. Citrate transport out via proton antiport (periplasm)
   Citrate [cytosol] + H+ [periplasm] → H+ [cytosol] + Citrate [periplasm]

86. Citrate transport via succinate antiport (periplasm)
   Succinate [cytosol] + Citrate [periplasm] → Citrate [cytosol] + Succinate [periplasm]
   Genes: BF29_RS09265 [WP_035181036_1]

87. Succinate transport via proton symport (2 H) (periplasm)
   2 H+ [periplasm] + Succinate [periplasm] → 2 H+ [cytosol] + Succinate [cytosol]
   Genes: dctA [WP_029142929_1]

88. CITt kt
   Citrate [periplasm] + H+ [periplasm] → Citrate [cytosol] + H+ [cytosol]
   Genes: WP_080588399.1

89. D-arabinose transport via proton symport (periplasm)
   H+ [periplasm] + D Arabinose [periplasm] → H+ [cytosol] + D Arabinose [cytosol]

90. D-arabinose transport via proton antiport (periplasm)
   H+ [periplasm] + D Arabinose [cytosol] → H+ [cytosol] + D Arabinose [periplasm]
   Genes: ccpA [WP_013859977_1]

91. Glutathione export via ABC system (cytoplasm to periplasm)
   ATP [cytosol] + Reduced glutathione [cytosol] + H2O [cytosol] → ADP [cytosol] + H+ [cytosol] + Phosphate [cytosol] + Reduced glutathione [periplasm]
   Genes: BF29_RS01825 [WP_029141604_1] or (cydD [WP_029142970_1] and cydC [WP_029142971_1])

92. Reduced glutathione via ABC system (periplasm)
   ATP [cytosol] + H2O [cytosol] + Reduced glutathione [periplasm] → ADP [cytosol] + Reduced glutathione [cytosol] + H+ [cytosol] + Phosphate [cytosol]

Genes: treR, dctA, BF29_RS01800, BF29_RS13440, arsB, BF29_RS14545, BF29_RS14550, BF29_RS16865, ptsP, celB, BF29_RS09265, WP_080588399.1, cydD, cydC, ccpA, BF29_RS08625, ssuC, BF29_RS08640, ylqF, BF29_RS15855, BF29_RS14800, BF29_RS14805, BF29_RS14810, BF29_RS01930, BF29_RS12955, BF29_RS08385, BF29_RS01825, BF29_RS01515, BF29_RS08185, BF29_RS13455, BF29_RS07755, BF29_RS13460, BF29_RS06670, BF29_RS14160, BF29_RS07535, BF29_RS07295, BF29_RS08560, BF29_RS09250, tgt, yajC, secDF, BF29_RS01630, panF, WP_029141536.1, uraA